One subsystem of Gemmobacter-aquarius (paromita98/RECONSTRUCTION-OF-GENOME-SCALE-METABOLIC-MODEL), a genome-scale metabolic model of Paragemmobacter aquarius: 7 reactions and 3 genes.

1. (S)-Lactate:ferricytochrome-c 2-oxidoreductase, EC 1.1.2.3
   2 Cytochrome c3+ + L-Lactate -> 2 H+ + Pyruvate + 2 Cytochrome c2+  (cytosol)
   Genes: NZ_CP028918_1_3204667_3205788

2. pyruvate ferredoxin oxidoreductase, EC 1.2.7.1, 1.2.7.2
   H+ + CO2 + Acetyl-CoA + 2 Reducedferredoxin <-> Pyruvate + CoA + 2 Oxidizedferredoxin  (cytosol)

3. PDH2, EC 1.2.7.1, 1.2.7.2
   2 H+ + Pyruvate + CoA + FMN -> CO2 + Acetyl-CoA + FMNH2  (cytosol)

4. acetyl-CoA:phosphate acetyltransferase, EC 2.3.1.8
   Phosphate + Acetyl-CoA <-> CoA + Acetylphosphate  (cytosol)
   KEGG R00230; MetaNetX MNXR103319

5. ATP:acetate phosphotransferase, EC 2.7.2.1
   ATP + Acetate <-> ADP + Acetylphosphate  (cytosol)
   Genes: NZ_CP028918_1_2435660_2434566
   KEGG R00315; MetaNetX MNXR95269

6. (R)-Lactate:ferricytochrome-c-553 2-oxidoreductase, EC 1.1.2.5
   D-Lactate + 2 Ferricytochrome c-553 <-> Pyruvate + 2 Ferrocytochrome c-553  (cytosol)
   Genes: NZ_CP028918_1_507378_505987

7. 2-oxobutanoate:ferredoxin 2-oxidoreductase (CoA-propionylating), EC 1.2.7.1, 1.2.7.2
   CoA + 2-Oxobutyrate + 2 Oxidizedferredoxin -> H+ + CO2 + Propionyl-CoA + 2 Reducedferredoxin  (cytosol)

Genes: NZ_CP028918_1_3204667_3205788, NZ_CP028918_1_2435660_2434566, NZ_CP028918_1_507378_505987

Subsystem: lactate fermentation to acetate, CO2 and hydrogen (Desulfovibrionales)